Organism: Ferriphaselus amnicola. Proteins placed by automatic annotation (unreviewed entries).

Member: 3-deoxy-8-phosphooctulonate synthase (EC 2.5.1.55). Genes: kdsA (OYT1_ch1525, A0A2Z6GBZ0)
  D-arabinose 5-phosphate + phosphoenolpyruvate + H2O = 3-deoxy-alpha-D-manno-2-octulosonate-8-phosphate + phosphate [RHEA:14053]

Pathway: lipopolysaccharide biosynthesis (bacterial outer membrane biogenesis) in Ferriphaselus amnicola.
